Pathway: Human immunodeficiency virus 1 infection - Ochotona curzoniae (black-lipped pika)
KEGG pathway ocz05170
Organism: Ochotona curzoniae (black-lipped pika) (Eukaryotes > Animals > Mammals > Lagomorpha)
Projected from a reference pathway through KEGG orthologs, so not all of it need apply to this organism.
Class: Human Diseases > Infectious disease: viral

Interactions and regulation (reference wiring, genes placed by orthology):
* FBXW11 group (FBXW11, BTRC, SKP1, CUL1, RBX1, 121166785 [CUL1]) inhibits CD4 by ubiquitination.
* PTK2B binds PXN and CRK/CRKL.
* CXCR4 activates GNAI1 group (GNAI1, GNAI2, GNAI3, GNAO1, 121166495 [GNAI]), GNAQ/GNA11 and GNB1 group (GNB1, GNB2, GNB3, GNB4, GNB5, GNG2, GNG3, GNG4, GNG5, GNG7, GNG8, GNG10, GNG11, GNG12, GNG14, GNG13, GNGT1, GNGT2, 121162958 [GNG5]).
* CXCR4 indirectly activates TNF.
* GNAI1 group activates PIK3CD group (PIK3CD, PIK3CA, PIK3CB, PIK3R1, PIK3R2, 121154758 [PIK3R1_2_3]).
* PIK3CD group activates Phosphatidylinositol-3,4,5-trisphosphate.
* PIK3CD group activates HRAS/KRAS/NRAS.
* Phosphatidylinositol-3,4,5-trisphosphate activates AKT3/AKT1/AKT2.
* AKT3/AKT1/AKT2 inhibits BAD by phosphorylation.
* AKT3/AKT1/AKT2 indirectly activates MTOR and NFKB1/RELA.
* MTOR activates RPS6KB2/RPS6KB1 by phosphorylation.
* NFKB1/RELA indirectly activates FOS/JUN.
* HRAS/KRAS/NRAS activates RAF1.
* RAF1 activates MAP2K1/MAP2K2 by phosphorylation.
* MAP2K1/MAP2K2 activates MAPK3/MAPK1 by phosphorylation.
* GNAQ/GNA11 activates PLCG1/PLCG2.
* PLCG1/PLCG2 activates D-myo-Inositol 1,4,5-trisphosphate and Diacylglycerol.
* Diacylglycerol indirectly activates PRKCA/PRKCB/PRKCG.
* D-myo-Inositol 1,4,5-trisphosphate activates ITPR1/ITPR2.
* TNF activates TNFRSF1B.
* TNFRSF1B indirectly inhibits BCL2L1.
* GNB1 group activates RAC1/RAC2/RAC3.
* RAC1/RAC2/RAC3 activates PAK1 group (PAK1, PAK2, PAK3, PAK5, 121148735 [PAK6]).
* PAK1 group activates LIMK1/121172060 [LIMK2].
* LIMK1/121172060 [LIMK2] activates CFL2/CFL1.
* 121165650 [CCR5] activates GNAI1 group, GNAQ/GNA11 and GNB1 group.
* 121165650 [CCR5] indirectly activates TNF.
* Calcium cation activates CALML3 group (CALML3, CALML5, CALML4, CALM1, CALM3, CALM2) and PRKCA/PRKCB/PRKCG.
* CALML3 group binds PPP3CA group (PPP3CA, PPP3CC, PPP3CB, PPP3R2, PPP3R1).
* PPP3CA group activates NFATC1 group (NFATC1, NFATC2, NFATC3, NFATC4) by dephosphorylation.
* TLR2 activates MYD88.
* MYD88 activates the complex of IRAK1 + IRAK4.
* The complex of IRAK1 + IRAK4 activates TRAF6.
* TRAF6 activates the complex of MAP3K7 + TAB1 + TAB2.
* The complex of MAP3K7 + TAB1 + TAB2 activates CHUK/IKBKB/IKBKG.
* The complex of MAP3K7 + TAB1 + TAB2 indirectly activates MAPK3/MAPK1, MAPK14 group (MAPK14, MAPK13, MAPK12, MAPK11) and MAPK9/MAPK10/MAPK8.
* MAPK14 group activates FOS/JUN.
* FOS/JUN induces expression of TNF.
* TLR4/121167648 [TLR4] activates MYD88.
* NFKB1/RELA induces expression of 121144969 [IFNA]/121144971 [IFNA], IFNB1 and TNF.
* CGAS activates Cyclic GMP-AMP.
* Cyclic GMP-AMP activates STING1.
* STING1 activates TBK1.
* TBK1 activates IRF3 by phosphorylation.
* IRF3 induces expression of 121144969 [IFNA]/121144971 [IFNA], IFNB1, 121160443 [APOBEC3]/121161678 [APOBEC3], SAMHD1 and BST2.
* TNF activates TNFRSF1A.
* TNFRSF1A activates the complex of 121159053 [RIPK1] + 121167689 [TRADD] + TRAF5 and the complex of FADD + 121167689 [TRADD].
* The complex of 121159053 [RIPK1] + 121167689 [TRADD] + TRAF5 + TRAF2 activates CHUK/IKBKB/IKBKG, MAP2K6/121167549 [MAP2K3] and MAP2K7.
* MAP2K7 activates MAPK9/MAPK10/MAPK8 by phosphorylation.
* MAPK9/MAPK10/MAPK8 activates FOS/JUN.
* MAP2K6/121167549 [MAP2K3] activates MAPK14 group by phosphorylation.
* FASLG activates FAS.
* FAS activates the complex of FADD + 121167689 [TRADD].
* BAD inhibits BCL2.
* BCL2 inhibits BAX and BAK1.
* BAK1 activates 121145814 [CYC]/121147741 [CYC].
* 121145814 [CYC]/121147741 [CYC] activates CASP9.
* CASP9 activates CASP3.
* BAX activates 121145814 [CYC]/121147741 [CYC].
* BID activates BAX and BAK1.
* The complex of CUL4A/CUL4B + DDB1 + DCAF1 indirectly activates ATM/ATR.
* ATM/ATR activates CHEK1 by phosphorylation.
* CHEK1 activates WEE1/WEE2 by phosphorylation.
* CHEK1 inhibits CDC25C by phosphorylation.
* CDC25C activates CDK1 by dephosphorylation.
* WEE1/WEE2 inhibits CDK1 by phosphorylation.
* CD3E group (CD3E, CD3G, CD247, 121148334 [TRAV], 121166363 [CD3Z]) indirectly inhibits FASLG.
* The complex of TAP1/TAP2 + TAPBP binds the complex of PDIA3 + CALR/121155320 [CALR].
* The complex of PDIA3 + CALR/121155320 [CALR] binds 121156300 [MHC1] group (121156300 [MHC1], 121156303 [MHC1], 121156307 [MHC1], 121156312 [MHC1], 121159191 [MHC1], 121160156 [MHC1], 121160157 [MHC1], 121160160 [MHC1], 121160161 [MHC1], 121160163 [MHC1], 121160170 [MHC1], 121160171 [MHC1], 121160176 [MHC1], 121160372 [MHC1], 121161174 [MHC1], 121161175 [MHC1], 121161227 [MHC1], 121161953 [MHC1], 121166790 [MHC1], 121166792 [MHC1], 121166794 [MHC1], 121166808 [MHC1], 121166809 [MHC1], 121166811 [MHC1], 121166812 [MHC1], 121166813 [MHC1], 121166818 [MHC1], 121167053 [MHC1], 121167099 [MHC1], 121167114 [MHC1], 121167129 [MHC1], 121167142 [MHC1], 121167192 [MHC1], 121167194 [MHC1], 121167196 [MHC1], 121167198 [MHC1], 121167199 [MHC1], 121167202 [MHC1], 121167203 [MHC1], 121167337 [MHC1], 121167582 [MHC1]).
* 121156300 [MHC1] group binds B2M.
* 121156300 [MHC1] group changes state to 121156300 [MHC1] group.
* 121156300 [MHC1] group binds AP1B1 group (AP1B1, AP1G2, AP1G1, AP1M2, AP1M1, AP1S1, AP1S2, AP1S3, 121168089 [AP1S3]).
* The complex of 121151763 [ELOB] + CUL5 + ELOC/121147696 [ELOC] activates 121160443 [APOBEC3]/121161678 [APOBEC3] by ubiquitination.

Genes:
* PIK3CD (121161475): phosphatidylinositol 4,5-bisphosphate 3-kinase catalytic subunit delta isoform isoform X1 [K00922; EC 2.7.1.153]
* PIK3CA (121171187): phosphatidylinositol 4,5-bisphosphate 3-kinase catalytic subunit alpha isoform isoform X1 [K00922; EC 2.7.1.153]
* PIK3CB (121172364): phosphatidylinositol 4,5-bisphosphate 3-kinase catalytic subunit beta isoform [K00922; EC 2.7.1.153]
* PLCG1 (121157332): (RefSeq) 1-phosphatidylinositol 4,5-bisphosphate phosphodiesterase gamma-1 isoform X1 [K01116; EC 3.1.4.11]
* CDK1 (121153341): (RefSeq) cyclin-dependent kinase 1 isoform X1 [K02087; EC 2.7.11.22, 2.7.11.23]
* BAD (121150199): Bcl-2-antagonist of cell death [K02158]
* BAX (121154854): apoptosis regulator BAX [K02159]
* BCL2 (121159714): apoptosis regulator Bcl-2 isoform X1 [K02161]
* CALML3 (121147970): (RefSeq) calmodulin-like protein 3 [K02183]
* CALML5 (121147978): (RefSeq) calmodulin-like protein 5 [K02183]
* CALML4 (121149239): (RefSeq) LOW QUALITY PROTEIN: calmodulin-like protein 4 [K02183]
* CALM1 (121152907): (RefSeq) calmodulin-1 isoform X1 [K02183]
* CALM3 (121154814): (RefSeq) calmodulin-3 [K02183]
* CALM2 (121164870): (RefSeq) calmodulin-2 [K02183]
* CASP3 (121146714): caspase 3 [K02187; EC 3.4.22.56]
* CHEK1 (121154016): serine/threonine-protein kinase CHEK1 [K02216; EC 2.7.11.1]
* FADD (121150248): FAS-associated death domain protein [K02373]
* NFKB1 (121146973): nuclear factor NF-kappa-B p105 subunit [K02580]
* 121154758: phosphatidylinositol 3-kinase regulatory subunit gamma isoform X1 [K02649]
* PIK3R1 (121155633): phosphatidylinositol 3-kinase regulatory subunit alpha isoform X1 [K02649]
* PIK3R2 (121163290): phosphatidylinositol 3-kinase regulatory subunit beta [K02649]
* PRKCA (121162506): (RefSeq) protein kinase C alpha type isoform X1 [K02677; EC 2.7.11.13]
* HRAS (121150013): GTPase HRas isoform X1 [K02833]
* 121159053: receptor-interacting serine/threonine-protein kinase 1-like isoform X1 [K02861; EC 2.7.11.1]
* SKP1 (121150680): (RefSeq) S-phase kinase-associated protein 1 [K03094]
* TNF (121161949): tumor necrosis factor superfamily, member 2 [K03156]
* TNFRSF1A (121155443): (RefSeq) tumor necrosis factor receptor superfamily member 1A [K03158]
* 121167689: tumor necrosis factor receptor type 1-associated DEATH domain protein-like [K03171]
* TRAF2 (121144517): (RefSeq) TNF receptor-associated factor 2 isoform X1 [K03173; EC 2.3.2.27]
* TRAF6 (121156428): (RefSeq) TNF receptor-associated factor 6 [K03175; EC 2.3.2.27]
* 121166785: cullin 1 [K03347]
* CUL1 (121171026): cullin 1 [K03347]
* FBXW11 (121151023): F-box and WD-40 domain protein 1/11 [K03362]
* BTRC (121164226): F-box and WD-40 domain protein 1/11 [K03362]
* RBX1 (121160631): E3 ubiquitin-protein ligase RBX1 [K03868; EC 2.3.2.32]
* 121147696: elongin-C [K03872]
* ELOC (121165601): elongin-C [K03872]
* 121151763: elongin-B [K03873]
* 121165650: C-C chemokine receptor type 5-like isoform X1 [K04180]
* CXCR4 (121150573): (RefSeq) C-X-C chemokine receptor type 4 [K04189]
* GNG12 (121155213): (RefSeq) guanine nucleotide-binding protein G(I)/G(S)/G(O) subunit gamma-12 [K04347]
* GNG14 (121163048): (RefSeq) putative guanine nucleotide-binding protein G(I)/G(S)/G(O) subunit gamma-14 [K04347]
* PPP3CA (121147031): serine/threonine-protein phosphatase 2B catalytic subunit [K04348; EC 3.1.3.16]
* PPP3CC (121150397): serine/threonine-protein phosphatase 2B catalytic subunit [K04348; EC 3.1.3.16]
* PPP3CB (121153410): serine/threonine-protein phosphatase 2B catalytic subunit [K04348; EC 3.1.3.16]
* RAF1 (121166118): RAF proto-oncogene serine/threonine-protein kinase isoform X1 [K04366; EC 2.7.11.1]
* MAP2K1 (121149359): mitogen-activated protein kinase kinase 1 [K04368; EC 2.7.12.2]
* MAP2K2 (121163235): mitogen-activated protein kinase kinase 2 [K04369; EC 2.7.12.2]
* MAPK3 (121151568): (RefSeq) mitogen-activated protein kinase 3 [K04371; EC 2.7.11.24]
* MAPK1 (121171962): (RefSeq) mitogen-activated protein kinase 1 isoform X1 [K04371; EC 2.7.11.24]
* FOS (121152957): (RefSeq) proto-oncogene c-Fos isoform X1 [K04379]
* FASLG (121159285): (RefSeq) tumor necrosis factor ligand superfamily member 6 [K04389]
* FAS (121153305): (RefSeq) tumor necrosis factor receptor superfamily member 6 isoform X1 [K04390]
* RAC1 (121162778): (RefSeq) ras-related C3 botulinum toxin substrate 1 isoform X1 [K04392]
* CASP9 (121161516): caspase 9 [K04399; EC 3.4.22.62]
* TAB1 (121160401): TAK1-binding protein 1 [K04403]
* TAB2 (121146036): TAK1-binding protein 2 [K04404]
* PAK1 (121145522): (RefSeq) serine/threonine-protein kinase PAK 1 [K04409; EC 2.7.11.1]
* PAK2 (121171344): p21-activated kinase 2 [K04410; EC 2.7.11.1]
* MAP3K7 (121158767): mitogen-activated protein kinase kinase kinase 7 [K04427; EC 2.7.11.25]
* MAP2K7 (121163121): mitogen-activated protein kinase kinase 7 [K04431; EC 2.7.12.2]
* 121167549: dual specificity mitogen-activated protein kinase kinase 3-like isoform X1 [K04432; EC 2.7.12.2]
* MAP2K6 (121162521): mitogen-activated protein kinase kinase 6 [K04433; EC 2.7.12.2]
* CRK (121170504): C-crk adapter molecule crk [K04438]
* CRKL (121171777): C-crk adapter molecule crk [K04438]
* MAPK9 (121145550): mitogen-activated protein kinase 8/9/10 (c-Jun N-terminal kinase) [K04440; EC 2.7.11.24]
* MAPK10 (121147366): mitogen-activated protein kinase 8/9/10 (c-Jun N-terminal kinase) [K04440; EC 2.7.11.24]
* MAPK8 (121149874): mitogen-activated protein kinase 8/9/10 (c-Jun N-terminal kinase) [K04440; EC 2.7.11.24]
* MAPK14 (121158520): p38 MAP kinase [K04441; EC 2.7.11.24]
* MAPK13 (121158521): p38 MAP kinase [K04441; EC 2.7.11.24]
* MAPK12 (121163917): p38 MAP kinase [K04441; EC 2.7.11.24]
* MAPK11 (121163930): p38 MAP kinase [K04441; EC 2.7.11.24]
* NFATC1 (121159741): nuclear factor of activated T-cells, cytoplasmic 1 [K04446]
* JUN (121155248): transcription factor AP-1 [K04448]
* AKT3 (121148020): RAC-gamma serine/threonine-protein kinase [K04456; EC 2.7.11.1]
* AKT1 (121152823): RAC-alpha serine/threonine-protein kinase isoform X1 [K04456; EC 2.7.11.1]
* AKT2 (121153647): RAC-beta serine/threonine-protein kinase isoform X1 [K04456; EC 2.7.11.1]
* CHUK (121164243): inhibitor of nuclear factor kappa-B kinase subunit alpha [K04467; EC 2.7.11.10]
* GNAO1 (121158075): (RefSeq) guanine nucleotide-binding protein G(o) subunit alpha isoform X1 [K04534]
* GNB1 (121161430): (RefSeq) guanine nucleotide-binding protein G(I)/G(S)/G(T) subunit beta-1 isoform X1 [K04536]
* GNB2 (121151479): (RefSeq) guanine nucleotide-binding protein G(I)/G(S)/G(T) subunit beta-2 isoform X1 [K04537]
* GNB4 (121171127): (RefSeq) guanine nucleotide-binding protein subunit beta-4 [K04538]
* GNB5 (121148589): (RefSeq) guanine nucleotide-binding protein subunit beta-5 [K04539]
* GNG3 (121157620): guanine nucleotide-binding protein G(I)/G(S)/G(O) subunit gamma-3 [K04540]
* GNG4 (121148008): guanine nucleotide-binding protein G(I)/G(S)/G(O) subunit gamma-4 [K04541]
* GNG5 (121161073): (RefSeq) guanine nucleotide-binding protein G(I)/G(S)/G(O) subunit gamma-5 [K04542]
* 121162958: guanine nucleotide-binding protein G(I)/G(S)/G(O) subunit gamma-5-like [K04542]
* GNG7 (121163065): (RefSeq) guanine nucleotide-binding protein G(I)/G(S)/G(O) subunit gamma-7 [K04543]
* GNG8 (121155087): guanine nucleotide-binding protein G(I)/G(S)/G(O) subunit gamma-8 [K04544]
* GNG10 (121144627): guanine nucleotide-binding protein G(I)/G(S)/G(O) subunit gamma-10 [K04545]
* GNG11 (121145733): guanine nucleotide-binding protein G(I)/G(S)/G(O) subunit gamma-11 [K04546]
* GNG13 (121151798): guanine nucleotide-binding protein G(I)/G(S)/G(O) subunit gamma-13 [K04547]
* GNGT1 (121145732): guanine nucleotide-binding protein G(T) subunit gamma-T1 [K04548]
* GNGT2 (121170312): guanine nucleotide-binding protein G(I)/G(S)/G(O) subunit gamma-T2 [K04549]
* BCL2L1 (121157425): bcl-2-like protein 1 [K04570]
* GNAI1 (121150320): (RefSeq) guanine nucleotide-binding protein G(i) subunit alpha-1 [K04630]
* GNAI2 (121165719): (RefSeq) guanine nucleotide-binding protein G(i) subunit alpha-2 isoform X1 [K04630]
* 121166495: guanine nucleotide-binding protein G(i) subunit alpha-3-like [K04630]
* GNAI3 (121168818): (RefSeq) guanine nucleotide-binding protein G(i) subunit alpha-3 [K04630]
* GNAQ (121162037): (RefSeq) guanine nucleotide-binding protein G(q) subunit alpha isoform X1 [K04634]
* GNA11 (121163178): (RefSeq) guanine nucleotide-binding protein subunit alpha-11 [K04635]
* RPS6KB2 (121150172): ribosomal protein S6 kinase beta [K04688; EC 2.7.11.1]
* RPS6KB1 (121170362): ribosomal protein S6 kinase beta [K04688; EC 2.7.11.1]
* BID (121152476): BH3 interacting domain death agonist [K04726]
* ATM (121154090): serine-protein kinase ATM [K04728; EC 2.7.11.1]
* MYD88 (121145767): myeloid differentiation primary response protein MyD88 [K04729]
* IRAK1 (121152508): interleukin-1 receptor-associated kinase 1 [K04730; EC 2.7.11.1]
* IRAK4 (121155507): interleukin-1 receptor-associated kinase 4 [K04733; EC 2.7.11.1]
* NFKBIA (121148989): (RefSeq) NF-kappa-B inhibitor alpha [K04734]
* RELA (121150118): transcription factor p65 [K04735]
* ITPR1 (121166067): inositol 1,4,5-triphosphate receptor type 1 [K04958]
* ITPR2 (121161141): inositol 1,4,5-triphosphate receptor type 2 [K04959]
* TNFRSF1B (121161509): (RefSeq) tumor necrosis factor receptor superfamily member 1B [K05141]
* TBK1 (121157959): (RefSeq) serine/threonine-protein kinase TBK1 isoform X1 [K05410; EC 2.7.11.10]
* IRF3 (121154889): (RefSeq) interferon regulatory factor 3 [K05411]
* 121144969: interferon alpha [K05414]
* 121144971: interferon alpha [K05414]
* IFNB1 (121144972): interferon beta [K05415]
* TAP1 (121161968): ATP-binding cassette, subfamily B (MDR/TAP), member 2 [K05653; EC 7.4.2.14]
* TAP2 (121161969): ATP-binding cassette, subfamily B (MDR/TAP), member 3 [K05654; EC 7.4.2.14]
* PAK3 (121169036): p21-activated kinase 3 [K05733; EC 2.7.11.1]
* 121148735: p21-activated kinase 6 [K05735; EC 2.7.11.1]
* PAK5 (121157172): p21-activated kinase 5 [K05736; EC 2.7.11.1]
* LIMK1 (121151437): LIM domain kinase 1 [K05743; EC 2.7.11.1]
* 121172060: LIM domain kinase 2 [K05744; EC 2.7.11.1]
* PXN (121172112): paxillin [K05760]
* CFL2 (121149066): (RefSeq) cofilin-2 [K05765]
* CFL1 (121150328): (RefSeq) cofilin-1 [K05765]
* PLCG2 (121157882): (RefSeq) 1-phosphatidylinositol 4,5-bisphosphate phosphodiesterase gamma-2 isoform X1 [K05859; EC 3.1.4.11]
* CDC25C (121152252): M-phase inducer phosphatase 3 [K05867; EC 3.1.3.48]
* CCNB1 (121155643): G2/mitotic-specific cyclin-B1 [K05868]
* PTK2B (121146847): focal adhesion kinase 2 [K05871; EC 2.7.10.2]
* PPP3R2 (121144908): serine/threonine-protein phosphatase 2B regulatory subunit [K06268]
* PPP3R1 (121164911): serine/threonine-protein phosphatase 2B regulatory subunit [K06268]
* CD3E (121154152): (RefSeq) T-cell surface glycoprotein CD3 epsilon chain isoform X1 [K06451]
* CD3G (121154154): (RefSeq) T-cell surface glycoprotein CD3 gamma chain isoform X1 [K06452]
* 121166363: T-cell surface glycoprotein CD3 zeta chain [K06453]
* CD247 (121171589): (RefSeq) T-cell surface glycoprotein CD3 zeta chain [K06453]
* CD4 (121155459): (RefSeq) T-cell surface glycoprotein CD4 [K06454]
* WEE1 (121162230): wee1-like protein kinase [K06632; EC 2.7.11.1]
* WEE2 (121170695): wee1-like protein kinase [K06632; EC 2.7.11.1]
* ATR (121152617): serine/threonine-protein kinase ATR [K06640; EC 2.7.11.1]
* BST2 (121163401): (RefSeq) bone marrow stromal antigen 2 [K06731]
* 121156300: HLA class I histocompatibility antigen, alpha chain G-like [K06751]
* 121156303: HLA class I histocompatibility antigen, alpha chain G-like [K06751]
* 121156307: class I histocompatibility antigen, Gogo-B*0102 alpha chain-like isoform X1 [K06751]
* 121156312: HLA class I histocompatibility antigen, alpha chain G-like [K06751]
* 121159191: HLA class I histocompatibility antigen, B alpha chain-like [K06751]
* 121160156: patr class I histocompatibility antigen, B-2 alpha chain-like [K06751]
* 121160157: patr class I histocompatibility antigen, B-2 alpha chain-like [K06751]
* 121160160: RLA class I histocompatibility antigen, alpha chain 11/11-like isoform X1 [K06751]
* 121160161: patr class I histocompatibility antigen, B-2 alpha chain-like isoform X1 [K06751]
* 121160163: H-2 class I histocompatibility antigen, Q9 alpha chain-like [K06751]
* 121160170: class I histocompatibility antigen, Gogo-C*0203 alpha chain-like [K06751]
* 121160171: HLA class I histocompatibility antigen, alpha chain G-like isoform X1 [K06751]
* 121160176: HLA class I histocompatibility antigen, alpha chain G-like [K06751]
* 121160372: H-2 class I histocompatibility antigen, Q10 alpha chain-like isoform X1 [K06751]
* 121161174: patr class I histocompatibility antigen, A-2 alpha chain-like [K06751]
* 121161175: HLA class I histocompatibility antigen, A alpha chain-like [K06751]
* 121161227: patr class I histocompatibility antigen, A-2 alpha chain-like [K06751]
* 121161953: H-2 class I histocompatibility antigen, Q10 alpha chain-like isoform X1 [K06751]
* 121166790: HLA class I histocompatibility antigen, A alpha chain-like [K06751]
* 121166792: HLA class I histocompatibility antigen, A alpha chain-like [K06751]
* 121166794: patr class I histocompatibility antigen, alpha chain E-like [K06751]
* 121166808: patr class I histocompatibility antigen, B-2 alpha chain-like isoform X1 [K06751]
* 121166809: patr class I histocompatibility antigen, B-2 alpha chain-like isoform X1 [K06751]
* 121166811: patr class I histocompatibility antigen, B-2 alpha chain-like [K06751]
* 121166812: patr class I histocompatibility antigen, A-108 alpha chain-like [K06751]
* 121166813: class I histocompatibility antigen, Gogo-B*0101 alpha chain-like isoform X1 [K06751]
* 121166818: class I histocompatibility antigen, Gogo-C*0203 alpha chain-like [K06751]
* 121167053: HLA class I histocompatibility antigen, B alpha chain-like [K06751]
* 121167099: HLA class I histocompatibility antigen, B alpha chain-like isoform X1 [K06751]
* 121167114: HLA class I histocompatibility antigen, alpha chain G-like isoform X1 [K06751]
* 121167129: patr class I histocompatibility antigen, B-2 alpha chain-like [K06751]
* 121167142: patr class I histocompatibility antigen, B-2 alpha chain-like [K06751]
* 121167192: patr class I histocompatibility antigen, A-2 alpha chain-like isoform X1 [K06751]
* 121167194: patr class I histocompatibility antigen, A-2 alpha chain-like isoform X1 [K06751]
* 121167196: patr class I histocompatibility antigen, B-2 alpha chain-like isoform X1 [K06751]
* 121167198: patr class I histocompatibility antigen, A-2 alpha chain-like [K06751]
* 121167199: patr class I histocompatibility antigen, A-2 alpha chain-like isoform X1 [K06751]
* 121167202: HLA class I histocompatibility antigen, A alpha chain-like [K06751]
* 121167203: class I histocompatibility antigen, Gogo-C*0203 alpha chain-like isoform X1 [K06751]
* 121167337: class I histocompatibility antigen, Gogo-B*0101 alpha chain-like [K06751]
* 121167582: patr class I histocompatibility antigen, B-2 alpha chain-like isoform X1 [K06751]
* MTOR (121161492): serine/threonine-protein kinase mTOR [K07203; EC 2.7.11.1]
* IKBKB (121165528): inhibitor of nuclear factor kappa-B kinase subunit beta [K07209; EC 2.7.11.10]
* IKBKG (121152523): inhibitor of nuclear factor kappa-B kinase subunit gamma [K07210]
* GNB3 (121155582): (RefSeq) guanine nucleotide-binding protein G(I)/G(S)/G(T) subunit beta-3 isoform X1 [K07825]
* GNG2 (121149343): (RefSeq) guanine nucleotide-binding protein G(I)/G(S)/G(O) subunit gamma-2 [K07826]
* KRAS (121161136): (RefSeq) GTPase KRas isoform X1 [K07827]
* NRAS (121168598): (RefSeq) GTPase NRas [K07828]
* RAC2 (121160070): Ras-related C3 botulinum toxin substrate 2 [K07860]
* RAC3 (121162607): Ras-related C3 botulinum toxin substrate 3 [K07861]
* B2M (121149393): (RefSeq) beta-2-microglobulin [K08055]
* PDIA3 (121149479): (RefSeq) protein disulfide-isomerase A3 [K08056; EC 5.3.4.1]
* 121155320: calreticulin-like [K08057]
* CALR (121163334): (RefSeq) calreticulin isoform X1 [K08057]
* TAPBP (121158484): TAP binding protein (tapasin) [K08058]
* 121145814: cytochrome c, somatic [K08738]
* 121147741: cytochrome c-like [K08738]
* TRAF5 (121160022): TNF receptor-associated factor 5 [K09849]
* TLR2 (121146964): (RefSeq) toll-like receptor 2 isoform X1 [K10159]
* TLR4 (121144779): (RefSeq) toll-like receptor 4 isoform X1 [K10160]
* 121167648: toll-like receptor 4 isoform X1 [K10160]
* CUL4A (121163566): (RefSeq) cullin-4A isoform X1 [K10609]
* CUL4B (121169391): (RefSeq) cullin-4B isoform X1 [K10609]
* DDB1 (121157665): DNA damage-binding protein 1 [K10610]
* CUL5 (121154086): cullin 5 [K10612]
* 121148334: T cell receptor alpha chain V region [K10784]
* DCAF1 (121165738): DDB1- and CUL4-associated factor 1 [K11789; EC 2.7.11.1]
* AP1G2 (121148946): (RefSeq) AP-1 complex subunit gamma-like 2 [K12391]
* AP1G1 (121157938): (RefSeq) AP-1 complex subunit gamma-1 isoform X1 [K12391]
* AP1B1 (121171760): (RefSeq) AP-1 complex subunit beta-1 isoform X1 [K12392]
* AP1M2 (121160413): (RefSeq) AP-1 complex subunit mu-2 isoform X1 [K12393]
* AP1M1 (121163329): (RefSeq) AP-1 complex subunit mu-1 isoform X1 [K12393]
* AP1S1 (121151470): (RefSeq) AP-1 complex subunit sigma-1A [K12394]
* AP1S2 (121167839): (RefSeq) AP-1 complex subunit sigma-2 isoform X1 [K12394]
* AP1S3 (121158181): (RefSeq) AP-1 complex subunit sigma-3 [K12395]
* 121168089: AP-1 complex subunit sigma-3-like [K12395]
* STING1 (121153932): (RefSeq) stimulator of interferon genes protein [K12654]
* BAK1 (121158492): Bcl-2 homologous antagonist/killer [K14021]
* NFATC2 (121157257): nuclear factor of activated T-cells, cytoplasmic 2 [K17332]
* NFATC3 (121157977): nuclear factor of activated T-cells, cytoplasmic 3 [K17333]
* NFATC4 (121148613): nuclear factor of activated T-cells, cytoplasmic 4 [K17334]
* CGAS (121158707): cyclic GMP-AMP synthase [K17834; EC 2.7.7.86]
* 121160443: DNA dC->dU-editing enzyme APOBEC-3-like [K18750; EC 3.5.4.-]
* 121161678: DNA dC->dU-editing enzyme APOBEC-3A-like [K18750; EC 3.5.4.-]
* PRKCB (121151603): classical protein kinase C beta type [K19662; EC 2.7.11.13]
* PRKCG (121154931): classical protein kinase C gamma type [K19663; EC 2.7.11.13]
* CCNB2 (121149114): G2/mitotic-specific cyclin-B2 [K21770]
* 121168224: G2/mitotic-specific cyclin-B2 [K21770]
* CCNB3 (121171205): G2/mitotic-specific cyclin-B3 [K21771]
* SAMHD1 (121157356): deoxynucleoside triphosphate triphosphohydrolase SAMHD1 [K22544; EC 3.1.5.-]
* TAPBPL (121155446): tapasin-related protein [K28445]
